L-threonine biosynthesis in Acidiplasma aeolicum

Class: Amino-acid biosynthesis. Proteins placed by automatic annotation (unreviewed entries).

Sub-pathway: L-threonine from L-aspartate
Step 4 of 5: homoserine kinase (EC 2.7.1.39). Genes: thrB (AOG54_07420, A0A0Q0S0H8)
  L-homoserine + ATP = O-phospho-L-homoserine + ADP + H(+) [RHEA:13985]
Step 5 of 5: threonine synthase (EC 4.2.3.1). Genes: AOG54_03545 (A0A0Q0WH61)
  O-phospho-L-homoserine + H2O = L-threonine + phosphate [RHEA:10840]

Not placed at a step:
Other members. Genes: AOG54_05920 (A0A0Q0VRZ3)
